Gluconeogenesis in Acuticoccus I52.16.1

Genome GCF_022865125.1 (Alphaproteobacteria); 2 of 6 orthologous groups present.

- PpsA, Phosphoenolpyruvate synthase/pyruvate phosphate dikinase (COG0574; EC 2.7.9.1;EC 2.7.9.2): MRB58_RS05770 (WP_244780775.1, 885 aa)
- SuhB, Archaeal fructose-1,6-bisphosphatase (COG0483; EC 3.1.3.11): MRB58_RS08710 (WP_244781325.1, 258 aa), MRB58_RS17040 (WP_244778302.1, 266 aa), MRB58_RS18160 (WP_244778502.1, 270 aa)
Not found in this genome: PckA (COG1866), PckG (COG1274), Fbp (COG0158), FbpC (COG3855)
